Carbohydrate-active enzymes of one genome, by CAZy family (locus or protein name [GenBank protein]).
Glycoside Hydrolases (GH) in 59 proteins; GlycosylTransferases (GT) in 25 proteins; Polysaccharide Lyases (PL) in 2 proteins; Carbohydrate Esterases (CE) in 9 proteins; Carbohydrate-Binding Modules (CBM) in 23 proteins

GH1
  JFP55_13175 [AMN33805.1]
GH2
  JFP55_05035 [AMN32298.1]
  JFP55_04735 [AMN32240.1]
  JFP55_07805 [AMN32811.1]
GH13
  JFP55_03065 [AMN31942.1]
  JFP55_02480 [AMN31834.1]
GH16
  JFP55_06130 [AMN32503.1]
  JFP55_02190 [AMN31779.1]
GH20
  JFP55_06050 [AMN32488.1]
GH23
  JFP55_11370 [AMN33486.1]
GH25
  JFP55_02225 [AMN31786.1]
  JFP55_08015 [AMN32851.1]
GH29
  JFP55_03675 [AMN32049.1]
  JFP55_10775 [AMN33375.1]
GH31
  JFP55_11810 [AMN33572.1]
  JFP55_13365 [AMN33833.1]
  JFP55_05110 [AMN32313.1]
GH31+CBM32+CBM32
  JFP55_06985 [AMN32661.1]
GH32
  JFP55_09070 [AMN33051.1]
  JFP55_05750 [AMN32431.1]
GH33
  JFP55_05480 [AMN32383.1]
GH36
  JFP55_02185 [AMN31778.1]
  JFP55_02805 [AMN31893.1]
GH38
  JFP55_05135 [AMN32318.1]
  JFP55_08510 [AMN32944.1]
  JFP55_11830 [AMN33576.1]
GH42
  JFP55_00915 [AMN31551.1]
GH65
  JFP55_06120 [AMN32501.1]
GH73
  JFP55_pF0035 [AMN30699.1]
  JFP55_pG0044 [AMN30786.1]
GH77
  JFP55_13360 [AMN33832.1]
GH84
  JFP55_05255 [AMN32340.1]
GH84+CBM32
  JFP55_09025 [AMN33043.1]
  JFP55_07655 [AMN32783.1]
GH84+CBM32+CBM32+CBM32+CBM32
  JFP55_01035 [AMN31574.1]
GH85+CBM32
  JFP55_01560 [AMN31663.1]
  JFP55_04980 [AMN32287.1]
GH88
  JFP55_02375 [AMN31816.1]
GH95+CBM51
  JFP55_10770 [AMN33374.1]
GH101
  JFP55_04055 [AMN32118.1]
GH112
  JFP55_03115 [AMN31952.1]
GH123
  JFP55_07800 [AMN32810.1]
GH125
  JFP55_02520 [AMN31842.1]
GH126
  JFP55_11365 [AMN33485.1]
GH133
  JFP55_13350 [AMN33830.1]
GH190
  JFP55_14550 [AMN34047.1]
GHnc
  JFP55_03955 [AMN32101.1]
  JFP55_00210 [AMN31433.1]
  JFP55_04555 [AMN32208.1]
GT2
  JFP55_11785 [AMN33567.1]
  JFP55_04190 [AMN32144.1]
  JFP55_02705 [AMN31878.1]
  JFP55_02720 [AMN31879.1]
GT4
  JFP55_12585 [AMN33716.1]
  JFP55_03460 [AMN32011.1]
  JFP55_03440 [AMN32008.1]
  JFP55_12565 [AMN33712.1]
GT5
  JFP55_00435 [AMN34161.1]
GT14
  JFP55_03475 [AMN32012.1]
GT26
  JFP55_10750 [AMN33370.1]
  JFP55_03435 [AMN32007.1]
GT28
  JFP55_04165 [AMN32139.1]
  JFP55_11745 [AMN33559.1]
  JFP55_12500 [AMN33699.1]
GT35
  JFP55_13355 [AMN33831.1]
  JFP55_00440 [AMN31467.1]
GT51
  JFP55_11225 [AMN33458.1]
GT119
  JFP55_10695 [AMN33360.1]
  JFP55_12100 [AMN33628.1]
  JFP55_01820 [AMN31715.1]
GTnc
  JFP55_01465 [AMN31646.1]
  JFP55_10745 [AMN33369.1]
  JFP55_01470 [AMN31647.1]
  JFP55_01480 [AMN31649.1]
PL8
  JFP55_02345 [AMN31810.1]
PL12
  JFP55_02405 [AMN31821.1]
CE4
  JFP55_08940 [AMN33027.1]
  JFP55_09165 [AMN33068.1]
  JFP55_10735 [AMN33367.1]
  JFP55_10960 [AMN33407.1]
  JFP55_09465 [AMN33124.1]
  JFP55_05020 [AMN32295.1]
  JFP55_08800 [AMN33000.1]
CE7
  JFP55_09390 [AMN33110.1]
CE9
  JFP55_12315 [AMN33669.1]
CBM32+CBM32+CBM32+CBM51+CBM51+CBM51
  JFP55_05915 [AMN32462.1]
CBM32+CBM32+CBM51+CBM51
  JFP55_07865 [AMN32823.1]
CBM32+CBM32+GH20+CBM32
  JFP55_08255 [AMN32896.1]
CBM32+CBM40+GH33
  JFP55_03020 [AMN31934.1]
CBM32+GH89+CBM32+CBM32+CBM32+CBM32+CBM32
  JFP55_05180 [AMN32327.1]
CBM34+GH13
  JFP55_04915 [AMN32274.1]
  JFP55_00445 [AMN31468.1]
CBM40+GH33
  JFP55_04220 [AMN32150.1]
CBM48+GH13
  JFP55_00430 [AMN31466.1]
  JFP55_09350 [AMN33103.1]
  JFP55_09170 [AMN33069.1]
  JFP55_09355 [AMN34203.1]
CBM50
  JFP55_12545 [AMN33708.1]

The entry described above is Clostridium perfringens JP55.